Starch biosynthesis

Organism: Chlamydomonas reinhardtii
Source: Plant Reactome R-CRE-1119477; GO: starch biosynthetic process (GO:0019252)

Inferred computationally, by protein orthology, from the curated rice pathway; names of forms and residue numbers follow that pathway's proteins.

Part of: Carbohydrate metabolism; Regulatory network of nutrient accumulation; Root gravitropism

Steps, following the curated links (steps without a link are placed after those that make their inputs):

Reaction 1: Glucose-6-phosphate isomerase
Equation: Fru(6)P => G6P
Takes place in: cytosol
Where:
  Fru(6)P = beta-D-fructofuranose 6-phosphate(2-)
  G6P = alpha-D-glucose 6-phosphate(2-)

Reaction 2: Glucose-6-phosphate/phosphate transport
Equation: G6P [cytosol] => G6P [amyloplast]
Catalysed by: CHLRE_16g663800v5 [amyloplast], glucose-6-phosphate transmembrane transporter activity

Reaction 3: Phosphoglucomutase
Equation: G6P => G1P
Takes place in: cytosol
Catalysed by: CHLRE_06g278210v5, phosphoglucomutase activity (EC 5.4.2.2)
Where:
  G1P = alpha-D-glucose 1-phosphate(2-)
Follows, from another pathway: UTP--glucose-1-phosphate uridylyltransferase (in Galactose degradation II)
Leads to: step 8, step 4
Leads on, in another pathway, to: UTP--glucose-1-phosphate uridylyltransferase (in Galactose degradation II); alpha-D-glucose 6-phosphate <=> fructose-6-phosphate [cytosol] (in Cytosolic glycolysis); UTP--glucose-1-phosphate uridylyltransferase (in Sucrose biosynthesis)

Reaction 4: Glucose-1-phosphate adenylyltransferase (amyloplast)
Equation: G1P + ATP + H+ => PPi + ADP-alpha-D-glucose
Takes place in: amyloplast
Catalysed by: AGPase-amyloplast-located, glucose-1-phosphate adenylyltransferase activity (EC 2.7.7.27)
Where:
  ADP-alpha-D-glucose = ADP alpha-D-glucoside
  AGPase-amyloplast-located = complex of 2 CHLRE_03g188250v5, 2 AGPL
  AGPL = any of CHLRE_13g567950v5

Reaction 5: Starch synthase (amyloplast)
Equation: ADP-alpha-D-glucose + (1,4-alpha-glycosyl)n => (1,4-alpha-glycosyl)n + ADP + H+
Takes place in: amyloplast
Catalysed by: soluble Starch Synthase (SSs), alpha-1,4-glucan glucosyltransferase (ADP-glucose donor) activity (EC 2.4.1.21)
Where:
  (1,4-alpha-glycosyl)n = (1->4)-alpha-D-glucan
  soluble Starch Synthase (SSs) = any of CHLRE_06g282000v5, CHLRE_03g185250v5, soluble Starch Synthase (SSII-3/SSIIa) (CHLRE_03g185250v5), soluble Starch Synthase (SSII-2/SSIIb) (CHLRE_03g185250v5)
Leads to: step 6

Reaction 6: Amylopectin formation is catalyzed by the starch branching enzyme (SBE), starch de-branching (DBE) enzymes/Isoamylase (ISA), and pullulanase.
Equation: (1,4-alpha-glycosyl)n => amylopectin
Takes place in: amyloplast
Catalysed by: SBE and DBE enzymes, 1,4-alpha-glucan branching enzyme activity (EC 2.4.1.18)
Where:
  SBE and DBE enzymes = any of Homologues of 1,4-alpha-glucan-branching enzyme (SBE3), SBE1 (CHLRE_06g289850v5)
  Homologues of 1,4-alpha-glucan-branching enzyme (SBE3) = any of CHLRE_06g270100v5, CHLRE_10g444700v5

Reaction 7: Amylose biosynthesis by Granule-Bound Starch Synthase (GBSS)
Equation: ADP-alpha-D-glucose + (1,4-alpha-glycosyl)n => amylose + ADP + H+
Takes place in: amyloplast
Catalysed by: granule-bound Starch Synthase (GBSS), alpha-1,4-glucan glucosyltransferase (ADP-glucose donor) activity (EC 2.4.1.21)
Where:
  granule-bound Starch Synthase (GBSS) = any of granule-bound starch synthase 1 (GBSSI, or Waxy) (CHLRE_17g721500v5), CHLRE_17g721500v5

Reaction 8: ADP-glucose pyrophosphorylase (AGPase)
Equation: G1P + H+ + ATP => ADP-D-glucose + PPi
Takes place in: cytosol
Catalysed by: AGPase-cytosolic, glucose-1-phosphate adenylyltransferase activity (EC 2.7.7.27)
Where:
  ADP-D-glucose = ADP alpha-D-glucoside
  AGPase-cytosolic = complex of 2 CHLRE_13g567950v5, 2 CHLRE_03g188250v5

Reaction 9: Phosphoglucomutase (plastid stroma)
Equation: G6P => G1P
Takes place in: amyloplast
Catalysed by: CHLRE_03g144707v5, phosphoglucomutase activity (EC 5.4.2.2)
Follows, from another pathway: UTP--glucose-1-phosphate uridylyltransferase (in Galactose degradation II)

Genes (11): CHLRE_03g144707v5, CHLRE_03g185250v5, CHLRE_03g188250v5, CHLRE_06g270100v5, CHLRE_06g278210v5, CHLRE_06g282000v5, CHLRE_06g289850v5, CHLRE_10g444700v5, CHLRE_13g567950v5, CHLRE_16g663800v5, CHLRE_17g721500v5